Organism: Zostera marina
Source: MapMan bin assignment (PLAZA 5.0)

Genes assigned to this bin (6):
Zosma02g18930, Zosma02g19700, Zosma03g30970, Zosma04g04180, Zosma06g05560, Zosma06g12850

MapMan bin: Cell cycle organisation > cytokinesis > cell-plate formation > phragmoplastin (DRP1)
Identifier: 13.4.2.6
Parent bin: Cell cycle organisation > cytokinesis > cell-plate formation
